# Arachidonic acid metabolism - Buteo buteo (common buzzard)
KEGG pathway bbut00590
Organism: Buteo buteo (common buzzard) (Eukaryotes > Animals > Birds > Accipitriformes)
The steps and any description are KEGG's general ones. This genome's genes are matched to them by orthology.
Only part of this genome's gene assignments is listed here.
Class: Metabolism > Lipid metabolism

[Reactions]
  Phosphatidylcholine <=> Arachidonate. Phosphatidylcholine + H2O <=> 1-Acyl-sn-glycero-3-phosphocholine + Arachidonate (R01317, EC 3.1.1.4). Catalysed by secretory phospholipase A2: PLA2G12B (142030037), 142031535, 142031577, 142031578, 142031579, PLA2G12A (142033120), PROCA1 (142033421), 142034057, PLA2G1B (142036458), PLA2G3 (142036482), PLA2G10 (142045199); phospholipase B1, membrane-associated: PLB1 (142037993); cytosolic phospholipase A2: 142032239, 142032241, 142032243, PLA2G4C (142034581); calcium-independent phospholipase A2: PLA2G6 (142042258).
  Arachidonate => Prostaglandin G2. Arachidonate + 2 Oxygen <=> Prostaglandin G2 (R01590, EC 1.14.99.1). Catalysed by prostaglandin-endoperoxide synthase 1: PTGS1 (142043755); prostaglandin-endoperoxide synthase 2: PTGS2 (142035953).
  Prostaglandin G2 => Prostaglandin H2. Prostaglandin H2 + Acceptor + H2O <=> Prostaglandin G2 + Reduced acceptor (R00073, EC 1.14.99.1). Catalysed by prostaglandin-endoperoxide synthase 1: PTGS1; prostaglandin-endoperoxide synthase 2: PTGS2.
  Prostaglandin F2alpha => 15-Keto-prostaglandin F2alpha. Prostaglandin F2alpha + NAD+ <=> 15-Keto-prostaglandin F2alpha + NADH + H+ (R02683, EC 1.1.1.141). Catalysed by 15-hydroxyprostaglandin dehydrogenase (NAD): HPGD (142031201).
  Prostaglandin H2 <=> Prostaglandin E2 (R02265, EC 5.3.99.3). Catalysed by microsomal prostaglandin-E synthase 2: PTGES2 (142044026).
  Prostaglandin E2 => (5Z,13E)-11alpha-Hydroxy-9,15-dioxoprost-5,13-dienoate. Prostaglandin E2 + NAD+ <=> (5Z,13E)-11alpha-Hydroxy-9,15-dioxoprost-5,13-dienoate + NADH + H+ (R02580, EC 1.1.1.141). Catalysed by 15-hydroxyprostaglandin dehydrogenase (NAD): HPGD.
  (5Z,13E)-11alpha-Hydroxy-9,15-dioxoprost-5,13-dienoate => (5Z)-11alpha-Hydroxy-9,15-dioxoprostanoate. (5Z)-11alpha-Hydroxy-9,15-dioxoprostanoate + NAD+ <=> (5Z,13E)-11alpha-Hydroxy-9,15-dioxoprost-5,13-dienoate + NADH + H+ (R04556, EC 1.3.1.48). Catalysed by prostaglandin reductase 3: PTGR3 (142028898); prostaglandin reductase 2: PTGR2 (142032221).
  (5Z,13E)-11alpha-Hydroxy-9,15-dioxoprost-5,13-dienoate => (5Z)-11alpha-Hydroxy-9,15-dioxoprostanoate. (5Z)-11alpha-Hydroxy-9,15-dioxoprostanoate + NADP+ <=> (5Z,13E)-11alpha-Hydroxy-9,15-dioxoprost-5,13-dienoate + NADPH + H+ (R04557, EC 1.3.1.48). Catalysed by prostaglandin reductase 3: PTGR3; prostaglandin reductase 2: PTGR2.
  Prostaglandin E2 => Prostaglandin F2alpha. Prostaglandin F2alpha + NADP+ <=> Prostaglandin E2 + NADPH + H+ (R02581, EC 1.1.1.184, 1.1.1.189). Catalysed by carbonyl reductase 1: 142033642.
  Prostaglandin H2 <=> Prostaglandin D2 (R02266, EC 5.3.99.2). Catalysed by prostaglandin-H2 D-isomerase: PTGDS (142043468); prostaglandin-H2 D-isomerase / glutathione transferase: HPGDS (142040770).
  Prostaglandin H2 <=> Thromboxane A2 (R02268, EC 5.3.99.5). Catalysed by thromboxane-A synthase: TBXAS1 (142042168).
  Arachidonate => 15(S)-HPETE. Arachidonate + Oxygen <=> 15(S)-HPETE (R01593, EC 1.13.11.33). Catalysed by arachidonate 15-lipoxygenase (second type) / 8-lipoxygenase (S-type): 142037786.
  15(S)-HPETE <=> 15H-11,12-EETA (R07042, EC 1.14.14.1). Catalysed by cytochrome P450 family 2 subfamily C: 142030640.
  15(S)-HPETE <=> 11H-14,15-EETA (R07043, EC 1.14.14.1). Catalysed by cytochrome P450 family 2 subfamily C: 142030640.
  Arachidonate => 5(S)-HPETE. Arachidonate + Oxygen <=> 5(S)-HPETE (R01595, EC 1.13.11.34). Catalysed by arachidonate 5-lipoxygenase: ALOX5 (142030189).
  5(S)-HPETE => Leukotriene A4. 5(S)-HPETE <=> Leukotriene A4 + H2O (R03058, EC 1.13.11.34). Catalysed by arachidonate 5-lipoxygenase: ALOX5.
  Leukotriene A4 => Leukotriene B4. Leukotriene A4 + H2O <=> Leukotriene B4 (R03057, EC 3.3.2.6). Catalysed by leukotriene-A4 hydrolase: LTA4H (142044928).
  Leukotriene B4 => 12-Keto-leukotriene B4. Leukotriene B4 + NAD+ <=> 12-Keto-leukotriene B4 + H+ + NADH (R03863, EC 1.3.1.48). Catalysed by prostaglandin reductase 3: PTGR3; prostaglandin reductase 2: PTGR2.
  Leukotriene B4 => 12-Keto-leukotriene B4. Leukotriene B4 + NADP+ <=> 12-Keto-leukotriene B4 + H+ + NADPH (R03864, EC 1.3.1.48). Catalysed by prostaglandin reductase 3: PTGR3; prostaglandin reductase 2: PTGR2.
  Leukotriene C4 => Leukotriene D4. Leukotriene C4 + H2O <=> Leukotriene D4 + L-Glutamate (R09875, EC 3.4.19.14). Catalysed by gamma-glutamyltranspeptidase / glutathione hydrolase / leukotriene-C4 hydrolase: GGT1 (142036453), GGT5 (142037340).
  Arachidonate => 20-HETE. Arachidonate + [Reduced NADPH---hemoprotein reductase] + Oxygen <=> 20-HETE + [Oxidized NADPH---hemoprotein reductase] + H2O (R07041, EC 1.14.14.80). Catalysed by long-chain fatty acid omega-monooxygenase: CYP2U1 (142033010).
  Arachidonate => 19(S)-HETE. Arachidonate + [Reduced NADPH---hemoprotein reductase] + Oxygen <=> 19(S)-HETE + [Oxidized NADPH---hemoprotein reductase] + H2O (R07046, EC 1.14.14.80). Catalysed by long-chain fatty acid omega-monooxygenase: CYP2U1.
  Arachidonate => 14,15-EET. Arachidonate + Oxygen + NADPH + H+ <=> 14,15-EET + NADP+ + H2O (R07048, EC 1.14.14.1). Catalysed by cytochrome P450 family 2 subfamily C: 142030640.
  14,15-EET => 14,15-DHET. 14,15-EET + H2O <=> 14,15-DHET (R07108, EC 3.3.2.10). Catalysed by soluble epoxide hydrolase / lipid-phosphate phosphatase: EPHX2 (142040723).
  Arachidonate => 11,12-EET. Arachidonate + Oxygen + NADPH + H+ <=> 11,12-EET + NADP+ + H2O (R07050, EC 1.14.14.1). Catalysed by cytochrome P450 family 2 subfamily C: 142030640.
  11,12-EET => 11,12-DHET. 11,12-EET + H2O <=> 11,12-DHET (R07109, EC 3.3.2.10). Catalysed by soluble epoxide hydrolase / lipid-phosphate phosphatase: EPHX2.
  Arachidonate => 8,9-EET. Arachidonate + Oxygen + NADPH + H+ <=> 8,9-EET + NADP+ + H2O (R07051, EC 1.14.14.1). Catalysed by cytochrome P450 family 2 subfamily C: 142030640.
  8,9-EET => 8,9-DHET. 8,9-EET + H2O <=> 8,9-DHET (R07110, EC 3.3.2.10). Catalysed by soluble epoxide hydrolase / lipid-phosphate phosphatase: EPHX2.
  Arachidonate => 5,6-EET. Arachidonate + Oxygen + NADPH + H+ <=> 5,6-EET + NADP+ + H2O (R07052, EC 1.14.14.1). Catalysed by cytochrome P450 family 2 subfamily C: 142030640.
  5,6-EET => 5,6-DHET. 5,6-EET + H2O <=> 5,6-DHET (R07111, EC 3.3.2.10). Catalysed by soluble epoxide hydrolase / lipid-phosphate phosphatase: EPHX2.
  Arachidonate => 8(S)-HPETE. Arachidonate + Oxygen <=> 8(S)-HPETE (R07053, EC 1.13.11.-). Catalysed by arachidonate 15-lipoxygenase (second type) / 8-lipoxygenase (S-type): 142037786.
  Arachidonate => 16(R)-HETE. Arachidonate + Oxygen + NADPH + H+ <=> 16(R)-HETE + NADP+ + H2O (R07054, EC 1.14.14.1). Catalysed by cytochrome P450 family 2 subfamily C: 142030640.
